Pathway: adenosine monophosphate deaminase deficiency pathway
Species: Pan paniscus
Database: Rat Genome Database Pathway Ontology annotations
Description: A rare recessive metabolic disorder arising from alteration in the purine metabolic pathway.
Identifier: PW:0001779
Parent terms: is a inborn error of purine-pyrimidine metabolism pathway
Evidence codes: ISO sequence orthology

Genes annotated directly: ISO from SMPDB (37):
- ADA (adenosine deaminase)
- ADCY10 (adenylate cyclase 10)
- ADSL (adenylosuccinate lyase)
- ADSS2 (adenylosuccinate synthase 2)
- AK1 (adenylate kinase 1)
- AMPD1 (adenosine monophosphate deaminase 1)
- APRT (adenine phosphoribosyltransferase)
- ATAD1 (ATPase family AAA domain containing 1)
- ATIC (5-aminoimidazole-4-carboxamide ribonucleotide formyltransferase/IMP cyclohydrolase)
- DGUOK (deoxyguanosine kinase)
- ENTPD5 (ectonucleoside triphosphate diphosphohydrolase 5)
- ENTPD8 (ectonucleoside triphosphate diphosphohydrolase 8)
- GART (phosphoribosylglycinamide formyltransferase, phosphoribosylglycinamide synthetase, phosphoribosylaminoimidazole synthetase)
- GDA (guanine deaminase)
- GMPR (guanosine monophosphate reductase)
- GMPS (guanosine monophosphate synthase)
- GUCY1A2 (guanylate cyclase 1 soluble subunit alpha 2)
- GUCY1B1 (guanylate cyclase 1 soluble subunit beta 1)
- GUK1 (guanylate kinase 1)
- HPRT1 (hypoxanthine phosphoribosyltransferase 1)
- IMPDH1 (inosine monophosphate dehydrogenase 1)
- ITPA (inosine triphosphatase)
- NME6 (NME/NM23 nucleoside diphosphate kinase 6)
- NT5C2 (5'-nucleotidase, cytosolic II)
- NUDT2 (nudix hydrolase 2)
- NUDT5 (nudix hydrolase 5)
- PAICS (phosphoribosylaminoimidazole carboxylase and phosphoribosylaminoimidazolesuccinocarboxamide synthase)
- PDE10A (phosphodiesterase 10A)
- PDE4D (phosphodiesterase 4D)
- PFAS (phosphoribosylformylglycinamidine synthase)
- PNP (purine nucleoside phosphorylase)
- PPAT (phosphoribosyl pyrophosphate amidotransferase)
- PRPS1L1 (phosphoribosyl pyrophosphate synthetase 1 like 1)
- RRM1 (ribonucleotide reductase catalytic subunit M1)
- RRM2 (ribonucleotide reductase regulatory subunit M2)
- TXN (thioredoxin)
- XDH (xanthine dehydrogenase)
